Glycolysis/gluconeogenesis in Klebsiella oxytoca ERR2221287
Subsystem of AGORA2 Klebsiella oxytoca ERR2221287, a genome-scale metabolic model of Klebsiella oxytoca ERR2221287, version 2.01. It holds 35 reactions and 59 genes.
Reactions are grouped by the subsystem they have in other AGORA2 strains.

1. 6-phospho-beta-glucosidase (6PHBG), EC 3.2.1.86
   H2O + Salicin 6-phosphate -> 2-(Hydroxymethyl)phenol + D-Glucose 6-phosphate  (cytoplasm)
   Genes: ERR2221287.contigs.RAST.CDS.3477 or ERR2221287.contigs.RAST.CDS.4219 or ERR2221287.contigs.RAST.CDS.1384 or ERR2221287.contigs.RAST.CDS.2155 or ERR2221287.contigs.RAST.CDS.1958 or ERR2221287.contigs.RAST.CDS.2685 or ERR2221287.contigs.RAST.CDS.4695

2. alpha-D-Glucose 6-phosphate ketol-isomerase (G6PI), EC 5.3.1.9
   D-Glucose 6-phosphate <-> beta-D-glucose 6-phosphate  (cytoplasm)
   Genes: ERR2221287.contigs.RAST.CDS.3246

3. beta-D-Glucose 6-phosphate ketol-isomerase (G6PI3), EC 5.3.1.9
   beta-D-glucose 6-phosphate <-> D-Fructose 6-phosphate  (cytoplasm)
   Genes: ERR2221287.contigs.RAST.CDS.3246

4. Phosphofructokinase (PFK), EC 2.7.1.11
   ATP + D-Fructose 6-phosphate -> ADP + D-Fructose 1,6-bisphosphate + H+  (cytoplasm)
   Genes: ERR2221287.contigs.RAST.CDS.4034 or ERR2221287.contigs.RAST.CDS.475 or ERR2221287.contigs.RAST.CDS.512

5. Fructose-Bisphosphate Aldolase (FBA), EC 4.1.2.13
   D-Fructose 1,6-bisphosphate <-> Dihydroxyacetone phosphate + Glyceraldehyde 3-phosphate  (cytoplasm)
   Genes: ERR2221287.contigs.RAST.CDS.763 or ERR2221287.contigs.RAST.CDS.1983 or ERR2221287.contigs.RAST.CDS.2913 or ERR2221287.contigs.RAST.CDS.2116

6. Triose-Phosphate Isomerase (TPI), EC 5.3.1.1
   Dihydroxyacetone phosphate <-> Glyceraldehyde 3-phosphate  (cytoplasm)
   Genes: ERR2221287.contigs.RAST.CDS.3511 or ERR2221287.contigs.RAST.CDS.5560 or ERR2221287.contigs.RAST.CDS.632

7. Glyceraldehyde-3-Phosphate Dehydrogenase (GAPD), EC 1.2.1.12, 1.2.1.59
   Glyceraldehyde 3-phosphate + NAD+ + phosphate <-> 3-Phospho-D-glyceroyl phosphate + H+ + NADH  (cytoplasm)
   Genes: ERR2221287.contigs.RAST.CDS.4818 or ERR2221287.contigs.RAST.CDS.3121 or ERR2221287.contigs.RAST.CDS.2483

8. Acylphosphatase (ACYP), EC 3.6.1.7
   3-Phospho-D-glyceroyl phosphate + H2O -> 3-Phospho-D-glycerate + H+ + phosphate  (cytoplasm)
   Genes: ERR2221287.contigs.RAST.CDS.759

9. Phosphoglycerate Kinase (PGK), EC 2.7.2.3
   3-Phospho-D-glycerate + ATP <-> 3-Phospho-D-glyceroyl phosphate + ADP  (cytoplasm)
   Genes: ERR2221287.contigs.RAST.CDS.1984

10. Phosphoglycerate Mutase (PGM), EC 5.4.2.1, 5.4.2.11, 5.4.2.12
   D-Glycerate 2-phosphate <-> 3-Phospho-D-glycerate  (cytoplasm)
   Genes: ERR2221287.contigs.RAST.CDS.4612 or ERR2221287.contigs.RAST.CDS.2479 or ERR2221287.contigs.RAST.CDS.2416 or ERR2221287.contigs.RAST.CDS.3561 or ERR2221287.contigs.RAST.CDS.5517

11. Fructose-Bisphosphatase (FBP), EC 3.1.3.11
   D-Fructose 1,6-bisphosphate + H2O -> D-Fructose 6-phosphate + phosphate  (cytoplasm)
   Genes: ERR2221287.contigs.RAST.CDS.5556 or ERR2221287.contigs.RAST.CDS.3450

12. Glucose-6-Phosphate Isomerase (PGI), EC 5.3.1.9
   D-Glucose 6-phosphate <-> D-Fructose 6-phosphate  (cytoplasm)
   Genes: ERR2221287.contigs.RAST.CDS.3246

13. Phosphoglucomutase (PGMT), EC 5.4.2.2, 5.4.2.5, 5.4.2.8
   D-Glucose 1-phosphate <-> D-Glucose 6-phosphate  (cytoplasm)
   Genes: ERR2221287.contigs.RAST.CDS.4539

14. Salicin 6 phosphate glucohydrolase (6PHBG2), EC 3.2.1.86
   H2O + Salicin 6-phosphate -> 2-(Hydroxymethyl)phenol + beta-D-glucose 6-phosphate  (cytoplasm)
   Genes: ERR2221287.contigs.RAST.CDS.3592 or ERR2221287.contigs.RAST.CDS.3477 or ERR2221287.contigs.RAST.CDS.4219 or ERR2221287.contigs.RAST.CDS.2155 or ERR2221287.contigs.RAST.CDS.1384 or ERR2221287.contigs.RAST.CDS.1958 or ERR2221287.contigs.RAST.CDS.2685 or ERR2221287.contigs.RAST.CDS.4695

15. Arbutin 6-phosphate glucohydrolase (AB6PGH), EC 3.2.1.86
   Arbutin 6-phosphate + H2O -> D-Glucose 6-phosphate + Hydroquinone  (cytoplasm)
   Genes: ERR2221287.contigs.RAST.CDS.2685 or ERR2221287.contigs.RAST.CDS.4695 or ERR2221287.contigs.RAST.CDS.1958 or ERR2221287.contigs.RAST.CDS.2155 or ERR2221287.contigs.RAST.CDS.1384 or ERR2221287.contigs.RAST.CDS.3477 or ERR2221287.contigs.RAST.CDS.4219

16. Arbutin 6-phosphate glucohydrolase (AB6PGH2), EC 3.2.1.86
   Arbutin 6-phosphate + H2O -> beta-D-glucose 6-phosphate + Hydroquinone  (cytoplasm)
   Genes: ERR2221287.contigs.RAST.CDS.3592 or ERR2221287.contigs.RAST.CDS.1958 or ERR2221287.contigs.RAST.CDS.2685 or ERR2221287.contigs.RAST.CDS.4695 or ERR2221287.contigs.RAST.CDS.4219 or ERR2221287.contigs.RAST.CDS.3477 or ERR2221287.contigs.RAST.CDS.2155 or ERR2221287.contigs.RAST.CDS.1384

17. alcohol dehydrogenase (ethanol) (ALCD2x), EC 1.1.1.1, 1.1.1.71
   Ethanol + NAD+ <-> Acetaldehyde + H+ + NADH  (cytoplasm)
   Genes: ERR2221287.contigs.RAST.CDS.3457 or ERR2221287.contigs.RAST.CDS.4952 or ERR2221287.contigs.RAST.CDS.3519 or ERR2221287.contigs.RAST.CDS.5586 or ERR2221287.contigs.RAST.CDS.5418 or ERR2221287.contigs.RAST.CDS.5198 or ERR2221287.contigs.RAST.CDS.3454 or ERR2221287.contigs.RAST.CDS.4017 or ERR2221287.contigs.RAST.CDS.5659

18. Aldehyde Dehydrogenase (Acetaldehyde, NAD) (ALDD2x), EC 1.2.1.3, 1.2.1.5
   Acetaldehyde + H2O + NAD+ -> Acetate + 2 H+ + NADH  (cytoplasm)
   Genes: ERR2221287.contigs.RAST.CDS.1856 or ERR2221287.contigs.RAST.CDS.917

19. Acetyl Coenzyme A Synthetase (ACS), EC 6.2.1.1
   Acetate + ATP + CoA -> Acetyl-CoA + AMP + Diphosphate  (cytoplasm)
   Genes: ERR2221287.contigs.RAST.CDS.3306

20. pyruvate dehydrogenase (dihydrolipoamide) reversible (PDHbr), EC 2.3.1.12
   S-Acetyldihydrolipoamide + CoA <-> Acetyl-CoA + dihydrolipoamide  (cytoplasm)
   Genes: ERR2221287.contigs.RAST.CDS.1559

21. pyruvate dehydrogenase (dihydrolipoamide dehydrogenase) (PDHc), EC 1.8.1.4
   dihydrolipoamide + NAD+ -> H+ + lipoamide + NADH  (cytoplasm)
   Genes: ERR2221287.contigs.RAST.CDS.1560 or ERR2221287.contigs.RAST.CDS.1560

22. Thiamin diphosphate carboxylase (THMPPC)
   Acetaldehyde + Thiamine diphosphate <-> Hydroxy ethyl Thiamin diphosphate  (cytoplasm)
   Genes: ERR2221287.contigs.RAST.CDS.1302

23. aldehyde dehydrogenase D glyceraldehyde NAD (ALDD8x)
   D-Glyceraldehyde + H2O + NAD+ -> D-glycerate + 2 H+ + NADH  (cytoplasm)
   Genes: ERR2221287.contigs.RAST.CDS.1856 or ERR2221287.contigs.RAST.CDS.917

24. 6-phospho-beta-glucosidase (BGLA1), EC 3.2.1.86
   6-Phospho-beta-D-glucosyl-(1,4)-D-glucose + H2O -> D-Glucose 6-phosphate + D-glucose  (cytoplasm)
   Genes: ERR2221287.contigs.RAST.CDS.1958 or ERR2221287.contigs.RAST.CDS.4695 or ERR2221287.contigs.RAST.CDS.2685 or ERR2221287.contigs.RAST.CDS.3477 or ERR2221287.contigs.RAST.CDS.4219 or ERR2221287.contigs.RAST.CDS.2155 or ERR2221287.contigs.RAST.CDS.1384

25. aldose 1-epimerase (glucose), reversible (GALM1r), EC 5.1.3.3
   beta D-glucose <-> D-glucose  (cytoplasm)
   Genes: ERR2221287.contigs.RAST.CDS.4613

26. Hexokinase (D-Glucose:ATP) (HEX1), EC 2.7.1.1, 2.7.1.2
   ATP + D-glucose -> ADP + D-Glucose 6-phosphate + H+  (cytoplasm)
   Genes: ERR2221287.contigs.RAST.CDS.1300 or ERR2221287.contigs.RAST.CDS.481

27. Enolase (ENO), EC 4.2.1.11
   D-Glycerate 2-phosphate <-> H2O + Phosphoenolpyruvate  (cytoplasm)
   Genes: ERR2221287.contigs.RAST.CDS.3700

28. Pyruvate Kinase (PYK), EC 2.7.1.40
   ADP + H+ + Phosphoenolpyruvate -> ATP + Pyruvate  (cytoplasm)
   Genes: ERR2221287.contigs.RAST.CDS.4070 or ERR2221287.contigs.RAST.CDS.113

29. L-Lactate Dehydrogenase (LDH_L), EC 1.1.1.27
   L-lactate + NAD+ <-> H+ + NADH + Pyruvate  (cytoplasm)
   Genes: ERR2221287.contigs.RAST.CDS.5194 or ERR2221287.contigs.RAST.CDS.5510

30. phosphoenolpyruvate synthase (PPS), EC 2.7.9.2
   ATP + H2O + Pyruvate -> AMP + 2 H+ + Phosphoenolpyruvate + phosphate  (cytoplasm)
   Genes: ERR2221287.contigs.RAST.CDS.4054

31. fructose-1-phosphate kinase (FRUK), EC 2.7.1.56
   ATP + D-Fructose 1-phosphate -> ADP + D-Fructose 1,6-bisphosphate + H+  (cytoplasm)
   Genes: ERR2221287.contigs.RAST.CDS.2191 and unknown gene

32. Glucose-1-phosphatase, irreversible (G1PPi)
   D-Glucose 1-phosphate + H2O -> D-glucose + phosphate  (cytoplasm)
   Genes: ERR2221287.contigs.RAST.CDS.835

33. glucose-1-phosphate adenylyltransferase (GLGC), EC 2.7.7.27
   ATP + D-Glucose 1-phosphate + H+ -> ADP alpha-D-glucoside(2-) + Diphosphate  (cytoplasm)
   Genes: unknown gene and ERR2221287.contigs.RAST.CDS.5322

34. ATPD-glucose 6-phosphotransferase (HEXb), EC 2.7.1.1
   ATP + beta D-glucose -> ADP + beta-D-glucose 6-phosphate + H+  (cytoplasm)
   Genes: ERR2221287.contigs.RAST.CDS.481 or ERR2221287.contigs.RAST.CDS.1300

35. Phosphofructokinase (PFK_2), EC 2.7.1.11
   ATP + D-Tagatose 6-phosphate -> ADP + H+ + D-Tagatose 1,6-biphosphate  (cytoplasm)
   Genes: (ERR2221287.contigs.RAST.CDS.2191 and unknown gene) or ERR2221287.contigs.RAST.CDS.512 or ERR2221287.contigs.RAST.CDS.475

Genes: ERR2221287.contigs.RAST.CDS.3477, ERR2221287.contigs.RAST.CDS.4219, ERR2221287.contigs.RAST.CDS.1384, ERR2221287.contigs.RAST.CDS.2155, ERR2221287.contigs.RAST.CDS.1958, ERR2221287.contigs.RAST.CDS.2685, ERR2221287.contigs.RAST.CDS.4695, ERR2221287.contigs.RAST.CDS.3592, ERR2221287.contigs.RAST.CDS.3306, ERR2221287.contigs.RAST.CDS.759, ERR2221287.contigs.RAST.CDS.3457, ERR2221287.contigs.RAST.CDS.4952, ERR2221287.contigs.RAST.CDS.3519, ERR2221287.contigs.RAST.CDS.5586, ERR2221287.contigs.RAST.CDS.5418, ERR2221287.contigs.RAST.CDS.5198, ERR2221287.contigs.RAST.CDS.3454, ERR2221287.contigs.RAST.CDS.4017, ERR2221287.contigs.RAST.CDS.5659, ERR2221287.contigs.RAST.CDS.1856, ERR2221287.contigs.RAST.CDS.917, ERR2221287.contigs.RAST.CDS.3700, ERR2221287.contigs.RAST.CDS.763, ERR2221287.contigs.RAST.CDS.1983, ERR2221287.contigs.RAST.CDS.2913, ERR2221287.contigs.RAST.CDS.2116, ERR2221287.contigs.RAST.CDS.5556, ERR2221287.contigs.RAST.CDS.3450, ERR2221287.contigs.RAST.CDS.2191, ERR2221287.contigs.RAST.CDS.835, ERR2221287.contigs.RAST.CDS.3246, ERR2221287.contigs.RAST.CDS.4613, ERR2221287.contigs.RAST.CDS.4818, ERR2221287.contigs.RAST.CDS.3121, ERR2221287.contigs.RAST.CDS.2483, ERR2221287.contigs.RAST.CDS.5322, ERR2221287.contigs.RAST.CDS.1300, ERR2221287.contigs.RAST.CDS.481, ERR2221287.contigs.RAST.CDS.5194, ERR2221287.contigs.RAST.CDS.5510, ERR2221287.contigs.RAST.CDS.1559, ERR2221287.contigs.RAST.CDS.1560, ERR2221287.contigs.RAST.CDS.4034, ERR2221287.contigs.RAST.CDS.475, ERR2221287.contigs.RAST.CDS.512, ERR2221287.contigs.RAST.CDS.1984, ERR2221287.contigs.RAST.CDS.4612, ERR2221287.contigs.RAST.CDS.2479, ERR2221287.contigs.RAST.CDS.2416, ERR2221287.contigs.RAST.CDS.3561, ERR2221287.contigs.RAST.CDS.5517, ERR2221287.contigs.RAST.CDS.4539, ERR2221287.contigs.RAST.CDS.4054, ERR2221287.contigs.RAST.CDS.4070, ERR2221287.contigs.RAST.CDS.113, ERR2221287.contigs.RAST.CDS.1302, ERR2221287.contigs.RAST.CDS.3511, ERR2221287.contigs.RAST.CDS.5560, ERR2221287.contigs.RAST.CDS.632